# Clasp1
Organism: Rattus norvegicus (translated from human by orthology)
Evidence: text mining, prediction, high-throughput screens or automatic expansion of pathway diagrams; not curated as such by hand
Identifier: F1LNR1

Text-mined or predicted regulation:
- Phosphorylation at Ser1098 by Mapk8 [KEA; PMID 17570479]